A KEGG organism pathway
Organism: Aquimarina sp. BL5 (Prokaryotes > Bacteria > Bacteroidota > Aquimarina)
Projected from a reference pathway through KEGG orthologs, so not all of it need apply to this organism.

[Reaction sequence 1 (genes listed for only part of it)]
1. Palmitoyl-CoA => trans-Hexadec-2-enoyl-CoA. Palmitoyl-CoA + FAD <=> trans-Hexadec-2-enoyl-CoA + FADH2 (R01279, EC 1.3.3.6, 1.3.8.7). Catalysed by acyl-CoA oxidase: D1818_02190; acyl-CoA dehydrogenase: D1818_00375.
2. trans-Hexadec-2-enoyl-CoA <=> (S)-3-Hydroxyhexadecanoyl-CoA. Reaction R04738. No gene is listed for this step.
3. (S)-3-Hydroxyhexadecanoyl-CoA <=> 3-Oxopalmitoyl-CoA. (S)-3-Hydroxyhexadecanoyl-CoA + NAD+ <=> 3-Oxopalmitoyl-CoA + NADH + H+ (R04737, EC 1.1.1.35). Catalysed by 3-hydroxyacyl-CoA dehydrogenase: D1818_06630.
4. 3-Oxopalmitoyl-CoA <=> Tetradecanoyl-CoA + Acetyl-CoA. Tetradecanoyl-CoA + Acetyl-CoA <=> CoA + 3-Oxopalmitoyl-CoA (R03991, EC 2.3.1.16). Catalysed by acetyl-CoA acyltransferase: D1818_06640.
5. Tetradecanoyl-CoA => trans-Tetradec-2-enoyl-CoA. Tetradecanoyl-CoA + FAD <=> trans-Tetradec-2-enoyl-CoA + FADH2 (R03990, EC 1.3.3.6, 1.3.8.7). Catalysed by acyl-CoA oxidase: D1818_02190; acyl-CoA dehydrogenase: D1818_00375.
6. trans-Tetradec-2-enoyl-CoA <=> (S)-3-Hydroxytetradecanoyl-CoA. Reaction R04740. No gene is listed for this step.
7. (S)-3-Hydroxytetradecanoyl-CoA <=> 3-Oxotetradecanoyl-CoA. (S)-3-Hydroxytetradecanoyl-CoA + NAD+ <=> 3-Oxotetradecanoyl-CoA + NADH (R04739, EC 1.1.1.35). Catalysed by 3-hydroxyacyl-CoA dehydrogenase: D1818_06630.
8. 3-Oxotetradecanoyl-CoA <=> Lauroyl-CoA + Acetyl-CoA. Lauroyl-CoA + Acetyl-CoA <=> CoA + 3-Oxotetradecanoyl-CoA (R03858, EC 2.3.1.16). Catalysed by acetyl-CoA acyltransferase: D1818_06640.
9. Lauroyl-CoA => 2-trans-Dodecenoyl-CoA. Lauroyl-CoA + FAD <=> 2-trans-Dodecenoyl-CoA + FADH2 (R03857, EC 1.3.3.6, 1.3.8.7). Catalysed by acyl-CoA oxidase: D1818_02190; acyl-CoA dehydrogenase: D1818_00375.
10. 2-trans-Dodecenoyl-CoA <=> (S)-3-Hydroxydodecanoyl-CoA. Reaction R04170. No gene is listed for this step.
11. (S)-3-Hydroxydodecanoyl-CoA <=> 3-Oxododecanoyl-CoA. (S)-3-Hydroxydodecanoyl-CoA + NAD+ <=> 3-Oxododecanoyl-CoA + NADH + H+ (R04741, EC 1.1.1.35). Catalysed by 3-hydroxyacyl-CoA dehydrogenase: D1818_06630.
12. 3-Oxododecanoyl-CoA <=> Decanoyl-CoA + Acetyl-CoA. Decanoyl-CoA + Acetyl-CoA <=> CoA + 3-Oxododecanoyl-CoA (R04742, EC 2.3.1.16). Catalysed by acetyl-CoA acyltransferase: D1818_06640.
13. Decanoyl-CoA => trans-Dec-2-enoyl-CoA. Decanoyl-CoA + FAD <=> trans-Dec-2-enoyl-CoA + FADH2 (R04754, EC 1.3.3.6, 1.3.8.7). Catalysed by acyl-CoA oxidase: D1818_02190; acyl-CoA dehydrogenase: D1818_00375.
14. trans-Dec-2-enoyl-CoA <=> (S)-Hydroxydecanoyl-CoA. Reaction R04744. No gene is listed for this step.
15. (S)-Hydroxydecanoyl-CoA <=> 3-Oxodecanoyl-CoA. (S)-Hydroxydecanoyl-CoA + NAD+ <=> 3-Oxodecanoyl-CoA + NADH + H+ (R04743, EC 1.1.1.35). Catalysed by 3-hydroxyacyl-CoA dehydrogenase: D1818_06630.
16. 3-Oxodecanoyl-CoA <=> Octanoyl-CoA + Acetyl-CoA. Octanoyl-CoA + Acetyl-CoA <=> CoA + 3-Oxodecanoyl-CoA (R03778, EC 2.3.1.16). Catalysed by acetyl-CoA acyltransferase: D1818_06640.
17. Octanoyl-CoA => trans-Oct-2-enoyl-CoA. Octanoyl-CoA + FAD <=> trans-Oct-2-enoyl-CoA + FADH2 (R03777, EC 1.3.3.6, 1.3.8.7). Catalysed by acyl-CoA oxidase: D1818_02190; acyl-CoA dehydrogenase: D1818_00375.
18. trans-Oct-2-enoyl-CoA <=> (S)-3-Hydroxyoctanoyl-CoA. Reaction R04746. No gene is listed for this step.
19. (S)-3-Hydroxyoctanoyl-CoA <=> 3-Oxooctanoyl-CoA. (S)-3-Hydroxyoctanoyl-CoA + NAD+ <=> 3-Oxooctanoyl-CoA + NADH + H+ (R04745, EC 1.1.1.35). Catalysed by 3-hydroxyacyl-CoA dehydrogenase: D1818_06630.
20. 3-Oxooctanoyl-CoA <=> Hexanoyl-CoA + Acetyl-CoA. Hexanoyl-CoA + Acetyl-CoA <=> CoA + 3-Oxooctanoyl-CoA (R04747, EC 2.3.1.16). Catalysed by acetyl-CoA acyltransferase: D1818_06640.
21. Hexanoyl-CoA => trans-Hex-2-enoyl-CoA. Hexanoyl-CoA + FAD <=> trans-Hex-2-enoyl-CoA + FADH2 (R04751, EC 1.3.3.6, 1.3.8.7). Catalysed by acyl-CoA oxidase: D1818_02190; acyl-CoA dehydrogenase: D1818_00375.
22. trans-Hex-2-enoyl-CoA <=> (S)-Hydroxyhexanoyl-CoA. Reaction R04749. No gene is listed for this step.
23. (S)-Hydroxyhexanoyl-CoA <=> 3-Oxohexanoyl-CoA. (S)-Hydroxyhexanoyl-CoA + NAD+ <=> 3-Oxohexanoyl-CoA + NADH + H+ (R04748, EC 1.1.1.35). Catalysed by 3-hydroxyacyl-CoA dehydrogenase: D1818_06630.
24. 3-Oxohexanoyl-CoA <=> Butanoyl-CoA + Acetyl-CoA. Acetyl-CoA + Butanoyl-CoA <=> CoA + 3-Oxohexanoyl-CoA (R01177, EC 2.3.1.16, 2.3.1.9). Catalysed by acetyl-CoA C-acetyltransferase: D1818_01635; acetyl-CoA acyltransferase: D1818_06640.
25. Butanoyl-CoA => Crotonoyl-CoA. Butanoyl-CoA + FAD <=> FADH2 + Crotonoyl-CoA (R01175, EC 1.3.3.6, 1.3.8.7). Catalysed by acyl-CoA oxidase: D1818_02190; acyl-CoA dehydrogenase: D1818_00375.
26. Crotonoyl-CoA <=> (S)-3-Hydroxybutanoyl-CoA. Reaction R03026. No gene is listed for this step.
27. (S)-3-Hydroxybutanoyl-CoA <=> Acetoacetyl-CoA. (S)-3-Hydroxybutanoyl-CoA + NAD+ <=> Acetoacetyl-CoA + NADH + H+ (R01975, EC 1.1.1.35). Catalysed by 3-hydroxyacyl-CoA dehydrogenase: D1818_06630.
28. Acetoacetyl-CoA <=> Acetyl-CoA. 2 Acetyl-CoA <=> CoA + Acetoacetyl-CoA (R00238, EC 2.3.1.16, 2.3.1.9). Catalysed by acetyl-CoA C-acetyltransferase: D1818_01635; acetyl-CoA acyltransferase: D1818_06640.

[Further reactions]
- Hexadecanoic acid <=> Palmitoyl-CoA. ATP + Hexadecanoic acid + CoA <=> AMP + Palmitoyl-CoA + Diphosphate (R01280, EC 6.2.1.3). Catalysed by long-chain-fatty-acid---CoA ligase: D1818_06620.
- Glutaryl-CoA => Crotonoyl-CoA. Glutaryl-CoA + FAD <=> FADH2 + Crotonoyl-CoA + CO2 (R02487, EC 1.3.8.6). Catalysed by glutaryl-CoA dehydrogenase: D1818_16840.
- Aldehyde <=> Fatty acid. Aldehyde + NAD+ + H2O <=> Fatty acid + NADH + H+ (R00631, EC 1.2.1.3). Catalysed by aldehyde dehydrogenase (NAD+): D1818_08930.
- Fatty acid => omega-Hydroxy fatty acid. Fatty acid + Oxygen + 2 Reduced rubredoxin + 2 H+ <=> omega-Hydroxy fatty acid + 2 Oxidized rubredoxin + H2O (R01347, EC 1.14.15.3). Catalysed by alkane 1-monooxygenase: D1818_14565.
- Oxidized rubredoxin => Reduced rubredoxin. 2 Reduced rubredoxin + NAD+ + H+ <=> 2 Oxidized rubredoxin + NADH (R02000, EC 1.18.1.3). Catalysed by 3-phenylpropionate/trans-cinnamate dioxygenase ferredoxin reductase component: D1818_05255.
- Reduced rubredoxin + Alkane => Primary alcohol + Oxidized rubredoxin. Alkane + 2 Reduced rubredoxin + Oxygen + 2 H+ <=> 2 Oxidized rubredoxin + Primary alcohol + H2O (R02281, EC 1.14.15.3). Catalysed by alkane 1-monooxygenase: D1818_14565.

This pathway is Fatty acid degradation - Aquimarina sp. BL5.
KEGG pathway aqb00071
Class: Metabolism > Lipid metabolism

[Modules complete in this genome]
- beta-Oxidation, acyl-CoA synthesis (M00086)
